Galactose metabolism in Carbonactinospora thermoautotrophica

Class: Carbohydrate metabolism. Proteins placed by automatic annotation (unreviewed entries).

Member: UDP-glucose 4-epimerase (EC 5.1.3.2). Genes: LI90_3565 (A0A132MYU2)
  UDP-alpha-D-glucose = UDP-alpha-D-galactose [RHEA:22168]
